Glutathione metabolism in [Clostridium] symbiosum WAL-14163

Class: Sulfur metabolism. Proteins placed by automatic annotation (unreviewed entries).

Member: gamma-glutamyltransferase (EC 2.3.2.2); glutathione gamma-glutamate hydrolase (EC 3.4.19.13). Genes: HMPREF9474_00820 (E7GIS7)
  an N-terminal (5-L-glutamyl)-[peptide] + an alpha-amino acid = 5-L-glutamyl amino acid + an N-terminal L-alpha-aminoacyl-[peptide] [RHEA:23904]
  glutathione + H2O = L-cysteinylglycine + L-glutamate [RHEA:28807]
  an S-substituted glutathione + H2O = an S-substituted L-cysteinylglycine + L-glutamate [RHEA:59468]
Member: glutathione gamma-glutamate hydrolase (EC 3.4.19.13); gamma-glutamyltransferase (EC 2.3.2.2). Genes: HMPREF9474_02502 (E7GNK7)
  glutathione + H2O = L-cysteinylglycine + L-glutamate [RHEA:28807]
  an N-terminal (5-L-glutamyl)-[peptide] + an alpha-amino acid = 5-L-glutamyl amino acid + an N-terminal L-alpha-aminoacyl-[peptide] [RHEA:23904]
  an S-substituted glutathione + H2O = an S-substituted L-cysteinylglycine + L-glutamate [RHEA:59468]
Member: glutathione gamma-glutamate hydrolase (EC 3.4.19.13); gamma-glutamyltransferase (EC 2.3.2.2). Genes: HMPREF9474_02497 (E7GNK2)
  glutathione + H2O = L-cysteinylglycine + L-glutamate [RHEA:28807]
  an S-substituted glutathione + H2O = an S-substituted L-cysteinylglycine + L-glutamate [RHEA:59468]
  an N-terminal (5-L-glutamyl)-[peptide] + an alpha-amino acid = 5-L-glutamyl amino acid + an N-terminal L-alpha-aminoacyl-[peptide] [RHEA:23904]
Member: glutathione gamma-glutamate hydrolase (EC 3.4.19.13); gamma-glutamyltransferase (EC 2.3.2.2). Genes: HMPREF9474_00594 (E7GHX3), HMPREF9474_03317 (E7GQX2)
  an S-substituted glutathione + H2O = an S-substituted L-cysteinylglycine + L-glutamate [RHEA:59468]
  an N-terminal (5-L-glutamyl)-[peptide] + an alpha-amino acid = 5-L-glutamyl amino acid + an N-terminal L-alpha-aminoacyl-[peptide] [RHEA:23904]
  glutathione + H2O = L-cysteinylglycine + L-glutamate [RHEA:28807]
